Organism: Oenococcus oeni PSU-1. Proteins placed by automatic annotation (unreviewed entries).

Member: pyridoxal 5'-phosphate synthase (glutamine hydrolyzing) (EC 4.3.3.6). Genes: pdxS (OEOE_1036, Q04F28)
  aldehydo-D-ribose 5-phosphate + D-glyceraldehyde 3-phosphate + L-glutamine = pyridoxal 5'-phosphate + L-glutamate + phosphate + 3 H2O + H(+) [RHEA:31507]

Pathway: pyridoxal 5'-phosphate biosynthesis (cofactor biosynthesis) in Oenococcus oeni PSU-1.
